Coenzyme A biosynthesis in Clostridium putrefaciens

Class: Cofactor biosynthesis. Proteins placed by automatic annotation (unreviewed entries).

Sub-pathway: CoA from (R)-pantothenate
Step 1 of 5: pantothenate kinase (EC 2.7.1.33). Genes: coaX (NCTC9836_02708, A0A381JD32)
  (R)-pantothenate + ATP = (R)-4'-phosphopantothenate + ADP + H(+) [RHEA:16373]
Step 3 of 5: phosphopantothenoylcysteine decarboxylase (EC 4.1.1.36); phosphopantothenate--cysteine ligase (CTP) (EC 6.3.2.5). Genes: coaBC (NCTC9836_01635, A0A381JA80)
  N-[(R)-4-phosphopantothenoyl]-L-cysteine + H(+) = (R)-4'-phosphopantetheine + CO2 [RHEA:16793]
  (R)-4'-phosphopantothenate + L-cysteine + CTP = N-[(R)-4-phosphopantothenoyl]-L-cysteine + CMP + diphosphate + H(+) [RHEA:19397]
Step 4 of 5: pantetheine-phosphate adenylyltransferase (EC 2.7.7.3). Genes: coaD_1 (NCTC9836_01442, A0A381J7M5), coaD_2 (NCTC9836_01615, A0A381JA58)
  (R)-4'-phosphopantetheine + ATP + H(+) = 3'-dephospho-CoA + diphosphate [RHEA:19801]
Step 5 of 5: dephospho-CoA kinase (EC 2.7.1.24). Genes: coaE (NCTC9836_02134, A0A381JBN7)
  3'-dephospho-CoA + ATP = ADP + CoA + H(+) [RHEA:18245]
